Organism: Streptomyces hundungensis. Proteins placed by automatic annotation (unreviewed entries).

Sub-pathway: 5-aminolevulinate from L-glutamyl-tRNA(Glu)
Step 1 of 2: glutamyl-tRNA reductase (EC 1.2.1.70). Genes: hemA_1 (DWB77_03412, A0A387HK98)
  (S)-4-amino-5-oxopentanoate + tRNA(Glu) + NADP(+) = L-glutamyl-tRNA(Glu) + NADPH + H(+) [RHEA:12344]
Step 2 of 2: glutamate-1-semialdehyde 2,1-aminomutase (EC 5.4.3.8). Genes: hemL_2 (DWB77_03370, A0A387HKE0)
  (S)-4-amino-5-oxopentanoate = 5-aminolevulinate [RHEA:14265]

Sub-pathway: coproporphyrinogen-III from 5-aminolevulinate
Step 1 of 4: porphobilinogen synthase (EC 4.2.1.24). Genes: hemB_1 (DWB77_00055, A0A387HBD6), hemB_2 (DWB77_03408, A0A387HBP6), hemB_3 (DWB77_07540, A0A387HR18)
  2 5-aminolevulinate = porphobilinogen + 2 H2O + H(+) [RHEA:24064]
Step 4 of 4: uroporphyrinogen decarboxylase (EC 4.1.1.37). Genes: hemE (DWB77_01844, A0A387H7B8)
  uroporphyrinogen III + 4 H(+) = coproporphyrinogen III + 4 CO2 [RHEA:19865]

Pathway: protoporphyrin-IX biosynthesis (porphyrin-containing compound metabolism) in Streptomyces hundungensis.
